UDP-alpha-D-glucuronate biosynthesis in Paenibacillus cremeus

Class: Nucleotide-sugar biosynthesis. Proteins placed by automatic annotation (unreviewed entries).

Sub-pathway: UDP-alpha-D-glucuronate from UDP-alpha-D-glucose
Step 1 of 1: UDP-glucose 6-dehydrogenase (EC 1.1.1.22). Genes: FPZ49_16905 (A0A559K9C4), FPZ49_00585 (A0A559KI80)
  UDP-alpha-D-glucose + 2 NAD(+) + H2O = UDP-alpha-D-glucuronate + 2 NADH + 3 H(+) [RHEA:23596]
